IMP biosynthesis via salvage pathway in Trogon melanurus

Class: Purine metabolism. Proteins placed by automatic annotation (unreviewed entries).

Sub-pathway: IMP from hypoxanthine
Step 1 of 1: hypoxanthine phosphoribosyltransferase (EC 2.4.2.8). Genes: Prtfdc1 (TROMEL_R07118, A0A7L0E4S7)
  IMP + diphosphate = hypoxanthine + 5-phospho-alpha-D-ribose 1-diphosphate [RHEA:17973]
Step 1 of 1: hypoxanthine phosphoribosyltransferase (EC 2.4.2.8). Genes: Hprt1_1 (TROMEL_R01921, A0A7L0E785)
  GMP + diphosphate = guanine + 5-phospho-alpha-D-ribose 1-diphosphate [RHEA:25424]
  IMP + diphosphate = hypoxanthine + 5-phospho-alpha-D-ribose 1-diphosphate [RHEA:17973]

Not placed at a step:
Other members. Genes: Ampd3 (TROMEL_R07562, A0A7L0DRE6), Ampd1 (TROMEL_R00041, A0A7L0DUG3), Ampd2_0 (TROMEL_R05628, A0A7L0EY23)
